Tricarboxylic acid cycle in Candidatus Annandia adelgestsuga

Class: Carbohydrate metabolism. Proteins placed by automatic annotation (unreviewed entries).

Sub-pathway: succinate from succinyl-CoA (ligase route)
Step 1 of 1: succinate--CoA ligase (ADP-forming) (EC 6.2.1.5); succinate--CoA ligase (GDP-forming) (EC 6.2.1.4). Genes: sucD (C3B56_00008, A0A3Q9CNY0)
  succinate + ATP + CoA = succinyl-CoA + ADP + phosphate [RHEA:17661]
  GTP + succinate + CoA = succinyl-CoA + GDP + phosphate [RHEA:22120]
